Glycine cleavage in Ureibacillus thermosphaericus A1

Genome GCF_002370195.2 (Bacilli); 5 of 5 orthologous groups present.

- GcvP1, Glycine cleavage system protein P (pyridoxal-binding), N-terminal domain (COG0403; EC 1.4.4.2): UtA1_RS10490 (WP_016837726.1, 448 aa)
- GcvP2, Glycine cleavage system protein P (pyridoxal-binding), C-terminal domain (COG1003; EC 1.4.4.2): UtA1_RS10495 (WP_096550953.1, 487 aa)
- GcvT, Glycine cleavage system protein T (aminomethyltransferase) (COG0404; EC 2.1.2.10): UtA1_RS10485 (WP_096550952.1, 366 aa)
- GcvH, Glycine cleavage system protein H (lipoate-binding) (COG0509): UtA1_RS14215 (WP_016838660.1, 126 aa)
- Lpd, Dihydrolipoyl dehydrogenase (COG1249; EC 1.8.1.4): UtA1_RS05180 (WP_096550261.1, 455 aa), UtA1_RS07355 (WP_016838298.1, 470 aa), UtA1_RS09490 (WP_096550833.1, 446 aa), UtA1_RS10670 (WP_096550979.1, 475 aa)
